# Pseudomonas aeruginosa LESB58

Carbohydrate-active enzymes of this genome, by CAZy family (locus or protein name [GenBank protein]).
Taxonomy ID: 557722
Lineage: cellular organisms; Bacteria; Pseudomonadati; Pseudomonadota; Gammaproteobacteria; Pseudomonadales; Pseudomonadaceae; Pseudomonas; Pseudomonas aeruginosa group; Pseudomonas aeruginosa
Glycoside Hydrolases (GH) in 34 proteins; GlycosylTransferases (GT) in 44 proteins; Polysaccharide Lyases (PL) in 3 proteins; Carbohydrate Esterases (CE) in 4 proteins; Auxiliary Activitys (AA) in 1 proteins; Carbohydrate-Binding Modules (CBM) in 8 proteins

GH3
  PLES_36031 (BglX) [CAW28330.1]
  PLES_20571 (NagZ) [CAW26784.1]
GH13
  PLES_31751 [CAW27902.1]
  PLES_31741 [CAW27901.1]
  PLES_31641 [CAW27891.1]
GH17+GT2
  PLES_41581 [CAW28913.1]
GH18+CBM12
  PLES_30041 (ChiC) [CAW27731.1]
GH19
  PLES_06251 [CAW25352.1]
  PLES_08091 [CAW25536.1]
  PLES_25621 [CAW27288.1]
  PLES_13471 [CAW26075.1]
GH23
  PLES_12151 [CAW25942.1]
  PLES_20411 [CAW26768.1]
  PLES_21991 [CAW26926.1]
GH23+CBM50+CBM50+CBM50
  PLES_35151 (MltD) [CAW28242.1]
GH37
  PLES_28801 (TreA) [CAW27607.1]
GH39
  PLES_30671 (PslG) [CAW27794.1]
GH50
  PLES_42771 [CAW29032.1]
GH73
  PLES_42361 (FlgJ) [CAW28991.1]
GH77
  PLES_31631 [CAW27890.1]
GH102
  PLES_40871 [CAW28841.1]
GH103
  PLES_41501 [CAW28905.1]
  PLES_09831 [CAW25710.1]
  PLES_48231 (Mltb1) [CAW29577.1]
  PLES_09751 (Sltb1) [CAW25702.1]
GH166+CE21
  PLES_19961 (PelA) [CAW26724.1]
GH186
  PLES_54681 [CAW30222.1]
GHnc
  PLES_30741 [CAW27801.1]
  PLES_26691 [CAW27394.1]
  PLES_21001 [CAW26827.1]
  PLES_09761 [CAW25703.1]
GT1
  PLES_15341 (RhlB) [CAW26262.1]
GT2
  PLES_41891 (RhlC) [CAW28944.1]
  PLES_14921 (Alg8) [CAW26220.1]
  PLES_43111 [CAW29066.1]
  PLES_52041 [CAW29958.1]
  PLES_14801 [CAW26208.1]
  PLES_46251 [CAW29379.1]
  PLES_53891 [CAW30143.1]
  PLES_42301 (FgtA) [CAW28985.1]
  PLES_30711 (PslC) [CAW27798.1]
  PLES_54671 (MdoH) [CAW30221.1]
GT4
  PLES_19151 [CAW26643.1]
  PLES_20011 (PelF) [CAW26729.1]
  PLES_58421 (WbpZ) [CAW30596.1]
  PLES_53991 (WaaG) [CAW30153.1]
  PLES_30681 (PslF) [CAW27795.1]
  PLES_44761 [CAW29231.1]
  PLES_19141 [CAW26642.1]
  PLES_46891 [CAW29443.1]
  PLES_30651 (PslI) [CAW27792.1]
  PLES_53931 [CAW30147.1]
  PLES_58431 (WbpY) [CAW30597.1]
  PLES_30661 (PslH) [CAW27793.1]
  PLES_58441 [CAW30598.1]
  PLES_58501 [CAW30604.1]
  PLES_58511 [CAW30605.1]
GT5
  PLES_31611 [CAW27888.1]
GT9
  PLES_54011 (WaaF) [CAW30155.1]
  PLES_54001 (WaaC) [CAW30154.1]
GT19
  PLES_13921 (LpxB) [CAW26120.1]
GT28
  PLES_47911 (MurG) [CAW29545.1]
GT30
  PLES_53761 (WaaA) [CAW30130.1]
GT35
  PLES_31821 (GlgP) [CAW27909.1]
GT51
  PLES_54351 (PonA) [CAW30189.1]
  PLES_03751 [CAW25102.1]
  PLES_50851 (MrcB) [CAW29839.1]
GT83
  PLES_14771 (ArnT) [CAW26205.1]
GT104
  PLES_22121 [CAW26939.1]
GT119
  PLES_47921 (FtsW) [CAW29546.1]
  PLES_09741 (RodA) [CAW25701.1]
GT121
  PLES_53881 (WaaL) [CAW30142.1]
GT131
  PLES_16971 [CAW26425.1]
GTnc
  PLES_45551 [CAW29309.1]
PL5
  PLES_14861 (AlgL) [CAW26214.1]
PL7
  PLES_35451 [CAW28272.1]
  PLES_41541 [CAW28909.1]
CE4
  PLES_38931 [CAW28633.1]
CE9
  PLES_12221 [CAW25949.1]
CE11
  PLES_47851 (LpxC) [CAW29539.1]
AA10+CBM73
  PLES_44661 (CbpD) [CAW29221.1]
CBM48+GH13
  PLES_31661 [CAW27893.1]
  PLES_31621 [CAW27889.1]
  PLES_31731 (GlgB) [CAW27900.1]
CBMnc+CBM22
  PLES_22911 [CAW27018.1]